D-galactonate degradation in Pseudoduganella namucuonensis

Class: Carbohydrate acid metabolism. Proteins placed by automatic annotation (unreviewed entries).

Sub-pathway: D-glyceraldehyde 3-phosphate and pyruvate from D-galactonate
Step 1 of 3: galactonate dehydratase (EC 4.2.1.6). Genes: dgoD (SAMN05216552_1003160, A0A1I7G9C3)
  D-galactonate = 2-dehydro-3-deoxy-D-galactonate + H2O [RHEA:18649]
